# Pyrimidine metabolism - Burkholderia ambifaria AMMD
KEGG pathway bam00240
Organism: Burkholderia ambifaria AMMD (Prokaryotes > Bacteria > Betaproteobacteria > Burkholderia)
The steps and any description are KEGG's general ones. This genome's genes are matched to them by orthology.
Class: Metabolism > Nucleotide metabolism

Pyrimidine degradation, uracil => beta-alanine, thymine => 3-aminoisobutanoate (module M00046, complete in this genome):
1. Uracil <=> 5,6-Dihydrouracil. 5,6-Dihydrouracil + NAD+ <=> Uracil + NADH + H+ (R00977, EC 1.3.1.1). Catalysed by dihydropyrimidine dehydrogenase (NAD+) subunit PreT: Bamb_5966; dihydropyrimidine dehydrogenase (NAD+) subunit PreA: Bamb_5965.
2. 5,6-Dihydrouracil <=> 3-Ureidopropionate. 5,6-Dihydrouracil + H2O <=> 3-Ureidopropionate (R02269, EC 3.5.2.2). Catalysed by dihydropyrimidinase: Bamb_5963.
3. 3-Ureidopropionate => beta-Alanine. 3-Ureidopropionate + H2O <=> beta-Alanine + CO2 + Ammonia (R00905, EC 3.5.1.6). Catalysed by beta-ureidopropionase / N-carbamoyl-L-amino-acid hydrolase: Bamb_1132, Bamb_3508, Bamb_5903, Bamb_5967.
4. New starting compound: Thymine <=> (R)-5,6-Dihydrothymine. (R)-5,6-Dihydrothymine + NAD+ <=> Thymine + NADH + H+ (R11026, EC 1.3.1.1). Catalysed by dihydropyrimidine dehydrogenase (NAD+) subunit PreT: Bamb_5966; dihydropyrimidine dehydrogenase (NAD+) subunit PreA: Bamb_5965.
5. (R)-5,6-Dihydrothymine <=> (R)-3-Ureidoisobutyrate. (R)-5,6-Dihydrothymine + H2O <=> (R)-3-Ureidoisobutyrate (R03055, EC 3.5.2.2). Catalysed by dihydropyrimidinase: Bamb_5963.
6. (R)-3-Ureidoisobutyrate => (R)-3-Amino-2-methylpropanoate. (R)-3-Ureidoisobutyrate + H2O <=> (R)-3-Amino-2-methylpropanoate + CO2 + Ammonia (R04666, EC 3.5.1.6). Catalysed by beta-ureidopropionase / N-carbamoyl-L-amino-acid hydrolase: Bamb_1132, Bamb_3508, Bamb_5903, Bamb_5967.

Pyrimidine deoxyribonucleotide biosynthesis, UDP => dTTP (module M00938, complete in this genome):
1. UDP => dUDP. dUDP + Thioredoxin disulfide + H2O <=> Thioredoxin + UDP (R02018, EC 1.17.4.1). Catalysed by ribonucleoside-diphosphate reductase alpha chain: Bamb_0497; ribonucleoside-diphosphate reductase beta chain: Bamb_0498.
2. dUDP <=> dUTP. ATP + dUDP <=> ADP + dUTP (R02331, EC 2.7.4.6). Catalysed by nucleoside-diphosphate kinase: Bamb_1753.
3. dUTP => dUMP. dUTP + H2O <=> dUMP + Diphosphate (R02100, EC 3.6.1.23). Catalysed by dUTP diphosphatase: Bamb_2562.
4. dUMP => dTMP. dUMP + 5,10-Methylenetetrahydrofolate <=> Dihydrofolate + dTMP (R02101, EC 2.1.1.45). Catalysed by thymidylate synthase: Bamb_0961.
5. dTMP => dTDP. ATP + dTMP <=> ADP + dTDP (R02094, EC 2.7.4.9). Catalysed by dTMP kinase: Bamb_1830.
6. dTDP <=> dTTP. ATP + dTDP <=> ADP + dTTP (R02093, EC 2.7.4.6). Catalysed by nucleoside-diphosphate kinase: Bamb_1753.

Pyrimidine ribonucleotide biosynthesis, UMP => UDP/UTP,CDP/CTP (module M00052, complete in this genome):
1. UMP <=> UDP. ATP + UMP <=> ADP + UDP (R00158, EC 2.7.4.22). Catalysed by uridylate kinase: Bamb_2050.
2. UDP <=> UTP. ATP + UDP <=> ADP + UTP (R00156, EC 2.7.4.6). Catalysed by nucleoside-diphosphate kinase: Bamb_1753.
3. UTP => CTP. ATP + UTP + Ammonia <=> ADP + Orthophosphate + CTP (R00571, EC 6.3.4.2). Catalysed by CTP synthase: Bamb_2146. Alternatively: ATP + UTP + L-Glutamine + H2O <=> ADP + Orthophosphate + CTP + L-Glutamate (R00573, EC 6.3.4.2). Catalysed by CTP synthase: Bamb_2146.
4. CTP <=> CDP. ATP + CDP <=> ADP + CTP (R00570, EC 2.7.4.6). Catalysed by nucleoside-diphosphate kinase: Bamb_1753.

Deoxyribonucleotide biosynthesis, ADP/GDP/CDP/UDP => dATP/dGTP/dCTP/dUTP (module M00053, complete in this genome):
1. ADP => dADP. dADP + Thioredoxin disulfide + H2O <=> Thioredoxin + ADP (R02017, EC 1.17.4.1). Catalysed by ribonucleoside-diphosphate reductase alpha chain: Bamb_0497; ribonucleoside-diphosphate reductase beta chain: Bamb_0498.
2. dADP => dATP. ATP + dADP <=> ADP + dATP (R01137, EC 2.7.4.6). Catalysed by nucleoside-diphosphate kinase: Bamb_1753.
3. New starting compound: GDP => dGDP. dGDP + Thioredoxin disulfide + H2O <=> GDP + Thioredoxin (R02019, EC 1.17.4.1). Catalysed by ribonucleoside-diphosphate reductase alpha chain: Bamb_0497; ribonucleoside-diphosphate reductase beta chain: Bamb_0498.
4. dGDP => dGTP. ATP + dGDP <=> ADP + dGTP (R01857, EC 2.7.4.6). Catalysed by nucleoside-diphosphate kinase: Bamb_1753.
5. New starting compound: CDP => dCDP. dCDP + Thioredoxin disulfide + H2O <=> Thioredoxin + CDP (R02024, EC 1.17.4.1). Catalysed by ribonucleoside-diphosphate reductase alpha chain: Bamb_0497; ribonucleoside-diphosphate reductase beta chain: Bamb_0498.
6. dCDP <=> dCTP. ATP + dCDP <=> ADP + dCTP (R02326, EC 2.7.4.6). Catalysed by nucleoside-diphosphate kinase: Bamb_1753.
7. New starting compound: UDP => dUDP. Reaction R02018 (Bamb_0497, Bamb_0498), as in step 1 of module M00938.
8. dUDP <=> dUTP. Reaction R02331 (Bamb_1753), as in step 2 of module M00938.

De novo pyrimidine biosynthesis, glutamine (+ PRPP) => UMP (module M00051, partly present):
1. L-Glutamine => Carbamoyl phosphate. 2 ATP + L-Glutamine + HCO3- + H2O <=> 2 ADP + Orthophosphate + L-Glutamate + Carbamoyl phosphate (R00575, EC 6.3.5.5). Catalysed by carbamoyl-phosphate synthase large subunit: Bamb_1169; carbamoyl-phosphate synthase small subunit: Bamb_1167.
2. Carbamoyl phosphate => N-Carbamoyl-L-aspartate. Carbamoyl phosphate + L-Aspartate <=> Orthophosphate + N-Carbamoyl-L-aspartate (R01397, EC 2.1.3.2). Catalysed by aspartate carbamoyltransferase catalytic subunit: Bamb_0740, Bamb_4187.
3. N-Carbamoyl-L-aspartate <=> (S)-Dihydroorotate. (S)-Dihydroorotate + H2O <=> N-Carbamoyl-L-aspartate (R01993, EC 3.5.2.3). Catalysed by dihydroorotase: Bamb_0570, Bamb_0741.
4. (S)-Dihydroorotate <=> Orotate. (S)-Dihydroorotate + Quinone <=> Orotate + Hydroquinone (R01868, EC 1.3.5.2). Catalysed by dihydroorotate dehydrogenase: Bamb_1455. Alternatively: (S)-Dihydroorotate + NAD+ <=> Orotate + H+ + NADH (R01869, EC 1.3.1.14). Catalysed by dihydroorotate dehydrogenase electron transfer subunit: Bamb_5905; dihydroorotate dehydrogenase (NAD+) catalytic subunit: Bamb_5904.
5. Orotate + 5-Phospho-alpha-D-ribose 1-diphosphate <=> Orotidine 5'-phosphate. Orotidine 5'-phosphate + Diphosphate <=> Orotate + 5-Phospho-alpha-D-ribose 1-diphosphate (R01870, EC 2.4.2.10). Catalysed by orotate phosphoribosyltransferase: Bamb_0236.
6. Orotidine 5'-phosphate => UMP. Orotidine 5'-phosphate <=> UMP + CO2 (R00965, EC 4.1.1.23). Catalysed by orotidine-5'-phosphate decarboxylase: Bamb_0527.

Further reactions:
* Uracil => (Z)-3-Ureidoacrylate peracid. Uracil + Reduced FMN + Oxygen <=> (Z)-3-Ureidoacrylate peracid + FMN (R09936, EC 1.14.99.46). Catalysed by flavin reductase: Bamb_6513.
* 3-Oxopropanoate => 3-Hydroxypropanoate. 3-Hydroxypropanoate + NADP+ <=> 3-Oxopropanoate + NADPH + H+ (R09289, EC 1.1.1.-). Catalysed by 3-hydroxy acid dehydrogenase / malonic semialdehyde reductase: Bamb_0682.
* Uracil => UMP. UMP + Diphosphate <=> Uracil + 5-Phospho-alpha-D-ribose 1-diphosphate (R00966, EC 2.4.2.9). Catalysed by uracil phosphoribosyltransferase: Bamb_2331; pyrimidine operon attenuation protein / uracil phosphoribosyltransferase: Bamb_0739.
* UMP => Uridine. UMP + H2O <=> Uridine + Orthophosphate (R00963, EC 3.1.3.5). Catalysed by 5'/3'-nucleotidase: Bamb_1761, Bamb_5133.
* Uridine <=> Uracil. Uridine + Orthophosphate <=> Uracil + alpha-D-Ribose 1-phosphate (R01876, EC 2.4.2.2). Catalysed by purine/pyrimidine-nucleoside phosphorylase: Bamb_3969.
* dUMP => dUDP. ATP + dUMP <=> ADP + dUDP (R02098, EC 2.7.4.9). Catalysed by dTMP kinase: Bamb_1830.
* dUMP => Deoxyuridine. dUMP + H2O <=> Deoxyuridine + Orthophosphate (R02102, EC 3.1.3.5). Catalysed by 5'/3'-nucleotidase: Bamb_1761, Bamb_5133.
* dTMP => Thymidine. dTMP + H2O <=> Thymidine + Orthophosphate (R01569, EC 3.1.3.5). Catalysed by 5'/3'-nucleotidase: Bamb_1761, Bamb_5133.
* Thymidine <=> Thymine + 2-Deoxy-D-ribose 1-phosphate. Thymidine + Orthophosphate <=> Thymine + 2-Deoxy-D-ribose 1-phosphate (R01570, EC 2.4.2.2). Catalysed by purine/pyrimidine-nucleoside phosphorylase: Bamb_3969.
* dTTP => dTMP. dTTP + H2O <=> dTMP + Diphosphate (R11323, EC 3.6.1.-). Catalysed by nucleoside triphosphate pyrophosphatase: Bamb_2338.
* UTP => UMP. UTP + H2O <=> UMP + Diphosphate (R00662, EC 3.6.1.-). Catalysed by nucleoside triphosphate pyrophosphatase: Bamb_2338.
* CTP => CMP. CTP + H2O <=> CMP + Diphosphate (R00515, EC 3.6.1.-). Catalysed by nucleoside triphosphate pyrophosphatase: Bamb_2338.
* Cytosine => Uracil. Cytosine + H2O <=> Uracil + Ammonia (R00974, EC 3.5.4.1). Catalysed by cytosine/creatinine deaminase: Bamb_3745.
* Cytosine <=> Cytidine. Cytidine + Orthophosphate <=> Cytosine + alpha-D-Ribose 1-phosphate (R02296, EC 2.4.2.2). Catalysed by purine/pyrimidine-nucleoside phosphorylase: Bamb_3969.
* CMP => Cytidine. CMP + H2O <=> Cytidine + Orthophosphate (R00511, EC 3.1.3.5). Catalysed by 5'/3'-nucleotidase: Bamb_1761, Bamb_5133.
* CMP <=> CDP. ATP + CMP <=> ADP + CDP (R00512, EC 2.7.4.25). Catalysed by CMP/dCMP kinase: Bamb_0922.
* dCMP => Deoxycytidine. dCMP + H2O <=> Deoxycytidine + Orthophosphate (R01664, EC 3.1.3.5). Catalysed by 5'/3'-nucleotidase: Bamb_1761, Bamb_5133.
* dCMP <=> dCDP. ATP + dCMP <=> ADP + dCDP (R01665, EC 2.7.4.25). Catalysed by CMP/dCMP kinase: Bamb_0922.
* 2'-Deoxy-5-hydroxymethylcytidine-5'-diphosphate => 2'-Deoxy-5-hydroxymethylcytidine-5'-triphosphate. 2'-Deoxy-5-hydroxymethylcytidine-5'-diphosphate + ATP <=> 2'-Deoxy-5-hydroxymethylcytidine-5'-triphosphate + ADP (R00139, EC 2.7.4.6). Catalysed by nucleoside-diphosphate kinase: Bamb_1753.
* dCTP => dUTP. dCTP + H2O <=> dUTP + Ammonia (R02325, EC 3.5.4.13). Catalysed by dCTP deaminase: Bamb_2480.
* 5-Methylcytosine => Thymine. 5-Methylcytosine + H2O <=> Thymine + Ammonia (R01411, EC 3.5.4.1). Catalysed by cytosine/creatinine deaminase: Bamb_3745.
* 2',3'-Cyclic UMP => 3'-UMP. 2',3'-Cyclic UMP + H2O <=> 3'-UMP (R03538, EC 3.1.4.16). Catalysed by 2',3'-cyclic-nucleotide 2'-phosphodiesterase / 3'-nucleotidase: Bamb_2951.
* 3'-UMP => Uridine. 3'-UMP + H2O <=> Uridine + Orthophosphate (R01877, EC 3.1.3.6). Catalysed by 2',3'-cyclic-nucleotide 2'-phosphodiesterase / 3'-nucleotidase: Bamb_2951; 5'/3'-nucleotidase: Bamb_1761, Bamb_5133.
* 2',3'-Cyclic CMP => 3'-CMP. 2',3'-Cyclic CMP + H2O <=> 3'-CMP (R03929, EC 3.1.4.16). Catalysed by 2',3'-cyclic-nucleotide 2'-phosphodiesterase / 3'-nucleotidase: Bamb_2951.
* 3'-CMP => Cytidine. 3'-CMP + H2O <=> Cytidine + Orthophosphate (R02370, EC 3.1.3.6). Catalysed by 2',3'-cyclic-nucleotide 2'-phosphodiesterase / 3'-nucleotidase: Bamb_2951; 5'/3'-nucleotidase: Bamb_1761, Bamb_5133.

Modules complete in this genome:
* Pyrimidine degradation, uracil => beta-alanine, thymine => 3-aminoisobutanoate (M00046)
* Pyrimidine ribonucleotide biosynthesis, UMP => UDP/UTP,CDP/CTP (M00052)
* Deoxyribonucleotide biosynthesis, ADP/GDP/CDP/UDP => dATP/dGTP/dCTP/dUTP (M00053)
* Pyrimidine deoxyribonucleotide biosynthesis, UDP => dTTP (M00938)
